Synthesis and degradation of ketone bodies in Arthroderma benhamiae (strain ATCC MYA-4681 / CBS 112371)
Subsystem of Path2Models BMID000000141028, a genome-scale metabolic model of Arthroderma benhamiae (strain ATCC MYA-4681 / CBS 112371). It holds 4 reactions and 5 genes.
The model assigns no subsystems; reactions are grouped by the KEGG pathway of their KEGG reaction, so a group may be only a fragment of its pathway. Arrows are two-way because the pipeline did not curate directions.

reaction | equation | compartment | EC | gene rule | PMID
MNXR3946_i: succinyl-CoA:acetoacetate CoA-transferase | acetoacetate + succinyl-CoA(5-) <-> acetoacetyl-CoA(4-) + succinate(2-) | intracellular | 2.8.3.5 | ARB_03474 | -
MNXR341_i: Acetyl-CoA:acetyl-CoA C-acetyltransferase | CoA + acetoacetyl-CoA(4-) <-> 2 acetyl-CoA(4-) | intracellular | 2.3.1.16, 2.3.1.9 | ARB_01557 or ARB_06392 | -
MNXR2982_i: acetyl-CoA:acetoacetyl-CoA C-acetyltransferase (thioester-hydrolysing, carboxymethyl-forming) | H(+) + CoA + (3S)-3-hydroxy-3-methylglutaryl-CoA(5-) <-> acetoacetyl-CoA(4-) + H2O + acetyl-CoA(4-) | intracellular | 2.3.3.10, 4.1.3.5 | ARB_05511 | -
MNXR2984_i: (S)-3-hydroxy-3-methylglutaryl-CoA acetoacetate-lyase (acetyl-CoA-forming) | acetoacetate + acetyl-CoA(4-) <-> (3S)-3-hydroxy-3-methylglutaryl-CoA(5-) | intracellular | 4.1.3.4 | ARB_04874 | -

Genes: ARB_01557, ARB_06392, ARB_05511, ARB_04874, ARB_03474